Organism: Zoysia japonica ssp. nagirizaki
Source: MapMan bin assignment (PLAZA 5.0)

Component Tim8 (3):
Zjn_sc00067.1.g00310.1.am.mk, Zjn_sc00167.1.g00310.1.sm.mkhc, Zjn_sc00078.1.g01720.1.sm.mkhc

Component Tim9 (3):
Zjn_sc00038.1.g02680.1.sm.mkhc, Zjn_sc00128.1.g00890.1.sm.mkhc, Zjn_sc00115.1.g00500.1.am.mk

Component Tim10 (2):
Zjn_sc00014.1.g08970.1.sm.mkhc, Zjn_sc00120.1.g00890.1.am.mkhc

Component Tim13 (2):
Zjn_sc00022.1.g05290.1.sm.mkhc, Zjn_sc00007.1.g08980.1.sm.mkhc

MapMan bin: Protein translocation > mitochondrion > inner mitochondrion membrane TIM22 insertion system
Identifier: 23.2.4
Parent bin: Protein translocation > mitochondrion
Child terms with annotated genes: Protein translocation > mitochondrion > inner mitochondrion membrane TIM22 insertion system > component Tim8 (3); Protein translocation > mitochondrion > inner mitochondrion membrane TIM22 insertion system > component Tim9 (3); Protein translocation > mitochondrion > inner mitochondrion membrane TIM22 insertion system > component Tim10 (2); Protein translocation > mitochondrion > inner mitochondrion membrane TIM22 insertion system > component Tim13 (2)
